# Bacterial secretion system - Streptomyces buecherae
KEGG pathway sby03070
Organism: Streptomyces buecherae (Prokaryotes > Bacteria > Actinomycetota > Streptomyces)
Genes are placed on KEGG's reference pathway by orthology. The organism may not use every step.
Class: Environmental Information Processing > Membrane transport

[Genes]
  secD (H7H31_04110): protein translocase subunit SecD [K03072]
  secD (H7H31_03200): protein translocase subunit SecD [K12257]
  secF (H7H31_04105): protein translocase subunit SecF [K03074]
  secE (H7H31_13280): preprotein translocase subunit SecE [K03073]
  secG (H7H31_27775): preprotein translocase subunit SecG [K03075]
  secY (H7H31_13095): preprotein translocase subunit SecY [K03076]
  yajC (H7H31_04115): preprotein translocase subunit YajC [K03210]
  yidC (H7H31_16295): membrane protein insertase YidC [K03217]
  secA (H7H31_22510): preprotein translocase subunit SecA [K03070; EC 7.4.2.8]
  ftsY (H7H31_08000): signal recognition particle-docking protein FtsY [K03110]
  ffh (H7H31_07965): signal recognition particle protein [K03106; EC 3.6.5.4]
  tatA (H7H31_04815): Sec-independent protein translocase subunit TatA [K03116]
  H7H31_10705: Sec-independent protein translocase subunit TatB [K03117]
  tatC (H7H31_04810): twin-arginine translocase subunit TatC [K03118]
